AMP biosynthesis via de novo pathway in Pedobacter frigiditerrae

Class: Purine metabolism. Proteins placed by automatic annotation (unreviewed entries).

Sub-pathway: AMP from IMP
Step 1 of 2: adenylosuccinate synthase (EC 6.3.4.4). Genes: purA (EZ428_17555, A0A4R0MS71)
  IMP + L-aspartate + GTP = N(6)-(1,2-dicarboxyethyl)-AMP + GDP + phosphate + 2 H(+) [RHEA:15753]
Step 2 of 2: adenylosuccinate lyase (EC 4.3.2.2). Genes: EZ428_08755 (A0A4R0MX43)
  N(6)-(1,2-dicarboxyethyl)-AMP = fumarate + AMP [RHEA:16853]
  (2S)-2-[5-amino-1-(5-phospho-beta-D-ribosyl)imidazole-4-carboxamido]succinate = 5-amino-1-(5-phospho-beta-D-ribosyl)imidazole-4-carboxamide + fumarate [RHEA:23920]
